# Nonribosomal peptide structures - Nocardioides dongxiaopingii
KEGG pathway noo01054
Organism: Nocardioides dongxiaopingii (Prokaryotes > Bacteria > Actinomycetota > Nocardioides)
Genes are placed on KEGG's reference pathway by orthology. The organism may not use every step.
Class: Metabolism > Metabolism of terpenoids and polyketides

Genes:
  FE634_17970: amino acid racemase [K01779; EC 5.1.1.13]
  FE634_19475: amino acid racemase [K01779; EC 5.1.1.13]
